Organism: Chenopodium quinoa
Source: MapMan bin assignment (MapMan store resource 546)

Hydroxylase (4):
aur62010485-ra aur62003877-ra aur62009542-ra aur62030408-ra

MapMan bin: Phytohormone action > abscisic acid > conjugation and degradation
Identifier: 11.1.3
Parent bin: Phytohormone action > abscisic acid
Child terms with annotated genes: Phytohormone action > abscisic acid > conjugation and degradation > abscisic acid hydroxylase (CYP707A) (4)
